# Protein translocation > nucleus > nucleocytoplasmic transport > cargo receptor activities > import karyopherin (IMB4)

Organism: Chenopodium quinoa
Source: MapMan bin assignment (PLAZA 5.0)

Genes assigned to this bin (2):
- LOC110698096 (importin-4-like)
- LOC110713853 (importin-4-like)

Identifier: 23.5.1.2.5
Parent bin: Protein translocation > nucleus > nucleocytoplasmic transport > cargo receptor activities
